Organism: Corchorus olitorius

Inferred computationally, by protein orthology, from the curated rice pathway; names of forms and residue numbers follow that pathway's proteins.

Steps (the source gives no order; links and order are inferred where one step's product is used by another):

Reaction 1: Physical interaction of GPA3 with VPS9A
Reaction: A0A1R3IVV4 [trans-Golgi network membrane] + A0A1R3IQN0 [cytosol] → GPA3-VPS9a complex [trans-Golgi network membrane]
Where:
  GPA3-VPS9a complex = complex of A0A1R3IVV4, A0A1R3IQN0
Leads to: step 2, step 3

Reaction 2: Conversion of Rab5a:GDP into Rab5a:GTP
Reaction: Rab5a:GDP [Golgi-associated vesicle] + GTP [cytosol] → Rab5a:GTP [Golgi-associated vesicle] + GDP [cytosol]
Activators (+): GPA3-VPS9a complex [trans-Golgi network membrane]
Where:
  Rab5a:GDP = complex of Homologues of Rab5a, GDP
  Homologues of Rab5a = any of A0A1R3GIW0, A0A1R3H695
  Rab5a:GTP = complex of Homologues of Rab5a, GTP
Leads to: step 3

Reaction 3: Physical interaction of GPA3 with Rab5a via VPS9a
Reaction: GPA3-VPS9a complex [trans-Golgi network membrane] + Rab5a:GTP [Golgi-associated vesicle] → GPA3-VPS9a-Rab5a:GTP [Golgi-associated vesicle]
Where:
  GPA3-VPS9a-Rab5a:GTP = complex of GPA3-VPS9a complex, Rab5a:GTP

Reaction 4: Synthesis of highly branched alpha-glucan
Reaction: a 1,4-alpha-D-glucan → a 1,4-alpha-D-glucan
Takes place in: plastid stroma
Enzyme or catalyst: A0A1R3HD60, 1,4-alpha-glucan branching enzyme activity (EC 2.4.1.18)
Where:
  a 1,4-alpha-D-glucan = (1->4)-alpha-D-glucan
Leads to: step 7, step 5

Reaction 5: Synthesis of amylose
Reaction: ADP-alpha-D-glucose + a 1,4-alpha-D-glucan → ADP + amylose
Takes place in: plastid stroma
Enzyme or catalyst: Homologues of WAXY, alpha-1,4-glucan glucosyltransferase (NDP-glucose donor) activity (EC 2.4.1.242)
Where:
  ADP-alpha-D-glucose = ADP alpha-D-glucoside
  Homologues of WAXY = any of A0A1R3K6Q3, A0A1R3JMH7
Leads to: step 6

Reaction 6: Conversion of amylose to amylopectin
Reaction: amylose → amylopectin
Takes place in: plastid stroma

Reaction 7: Synthesis of amylopectin
Reaction: a 1,4-alpha-D-glucan → amylopectin
Takes place in: plastid stroma
Enzyme or catalyst: A0A1R3IGH8, isoamylase activity (EC 3.2.1.68)

Members (sub-pathways included) (16): A0A1R3GIW0, A0A1R3H3E5, A0A1R3H695, A0A1R3HD60, A0A1R3HXS3, A0A1R3IGH8, A0A1R3IQN0, A0A1R3IVV4, A0A1R3J436, A0A1R3JFL8, A0A1R3JMH7, A0A1R3JY28, A0A1R3K6Q3, A0A1R3KFT0, A0A1R3KJJ5, A0A1R3KPR3

These steps make up the pathway: Regulatory network of nutrient accumulation
Plant Reactome R-COL-9626305

Parent pathway: Seed development
Contains the pathways:
- Starch biosynthesis